L-serine biosynthesis in Sphingomonas yantingensis

Class: Amino-acid biosynthesis. Proteins placed by automatic annotation (unreviewed entries).

Sub-pathway: L-serine from 3-phospho-D-glycerate
Step 1 of 3: phosphoglycerate dehydrogenase (EC 1.1.1.95); 2-oxoglutarate reductase (EC 1.1.1.399). Genes: FHR19_000132 (A0A7W9EG71)
  (2R)-3-phosphoglycerate + NAD(+) = 3-phosphooxypyruvate + NADH + H(+) [RHEA:12641]
  (R)-2-hydroxyglutarate + NAD(+) = 2-oxoglutarate + NADH + H(+) [RHEA:49612]
Step 2 of 3: phosphoserine transaminase (EC 2.6.1.52). Genes: FHR19_000131 (A0A7W9AM47)
  O-phospho-L-serine + 2-oxoglutarate = 3-phosphooxypyruvate + L-glutamate [RHEA:14329]
Step 3 of 3: phosphoserine phosphatase (EC 3.1.3.3). Genes: FHR19_002224 (A0A7W9AR81)
  O-phospho-L-serine + H2O = L-serine + phosphate [RHEA:21208]
  O-phospho-D-serine + H2O = D-serine + phosphate [RHEA:24873]
